L-histidine biosynthesis in Corynebacterium terpenotabidum Y-11

Class: Amino-acid biosynthesis. Proteins placed by automatic annotation (unreviewed entries).

Sub-pathway: L-histidine from 5-phospho-alpha-D-ribose 1-diphosphate
Step 1 of 9: ATP phosphoribosyltransferase (EC 2.4.2.17). Genes: hisG (A606_05585, S4XDY9)
  1-(5-phospho-beta-D-ribosyl)-ATP + diphosphate = 5-phospho-alpha-D-ribose 1-diphosphate + ATP [RHEA:18473]
Step 2 of 9: phosphoribosyl-ATP diphosphatase (EC 3.6.1.31). Genes: hisE (A606_05590, S4XGI6)
  1-(5-phospho-beta-D-ribosyl)-ATP + H2O = 1-(5-phospho-beta-D-ribosyl)-5'-AMP + diphosphate + H(+) [RHEA:22828]
Step 3 of 9: phosphoribosyl-AMP cyclohydrolase (EC 3.5.4.19); phosphoribosyl-ATP diphosphatase (EC 3.6.1.31). Genes: hisI (A606_04890, S4XBX7)
  1-(5-phospho-beta-D-ribosyl)-5'-AMP + H2O = 1-(5-phospho-beta-D-ribosyl)-5-[(5-phospho-beta-D-ribosylamino)methylideneamino]imidazole-4-carboxamide [RHEA:20049]
  1-(5-phospho-beta-D-ribosyl)-ATP + H2O = 1-(5-phospho-beta-D-ribosyl)-5'-AMP + diphosphate + H(+) [RHEA:22828]
Step 4 of 9: 1-(5-phosphoribosyl)-5-[(5-phosphoribosylamino)methylideneamino]imidazole-4-carboxamide isomerase (EC 5.3.1.16). Genes: hisA (A606_04875, S4XDL4)
  1-(5-phospho-beta-D-ribosyl)-5-[(5-phospho-beta-D-ribosylamino)methylideneamino]imidazole-4-carboxamide = 5-[(5-phospho-1-deoxy-D-ribulos-1-ylimino)methylamino]-1-(5-phospho-beta-D-ribosyl)imidazole-4-carboxamide [RHEA:15469]
Step 5 of 9: imidazole glycerol-phosphate synthase (EC 4.3.2.10). Genes: hisF (A606_04885, S4XDJ8)
  5-[(5-phospho-1-deoxy-D-ribulos-1-ylimino)methylamino]-1-(5-phospho-beta-D-ribosyl)imidazole-4-carboxamide + L-glutamine = D-erythro-1-(imidazol-4-yl)glycerol 3-phosphate + 5-amino-1-(5-phospho-beta-D-ribosyl)imidazole-4-carboxamide + L-glutamate + H(+) [RHEA:24793]
Step 5 of 9: imidazole glycerol-phosphate synthase (EC 4.3.2.10); glutaminase (EC 3.5.1.2). Genes: hisH (A606_04870, S4XJ57)
  5-[(5-phospho-1-deoxy-D-ribulos-1-ylimino)methylamino]-1-(5-phospho-beta-D-ribosyl)imidazole-4-carboxamide + L-glutamine = D-erythro-1-(imidazol-4-yl)glycerol 3-phosphate + 5-amino-1-(5-phospho-beta-D-ribosyl)imidazole-4-carboxamide + L-glutamate + H(+) [RHEA:24793]
  L-glutamine + H2O = L-glutamate + NH4(+) [RHEA:15889]
Step 6 of 9: imidazoleglycerol-phosphate dehydratase (EC 4.2.1.19). Genes: hisB (A606_04860, S4XDJ3)
  D-erythro-1-(imidazol-4-yl)glycerol 3-phosphate = 3-(imidazol-4-yl)-2-oxopropyl phosphate + H2O [RHEA:11040]
Step 7 of 9: histidinol-phosphate transaminase (EC 2.6.1.9). Genes: hisC (A606_04855, S4XG36)
  L-histidinol phosphate + 2-oxoglutarate = 3-(imidazol-4-yl)-2-oxopropyl phosphate + L-glutamate [RHEA:23744]
Step 8 of 9: histidinol-phosphatase (EC 3.1.3.15). Genes: A606_02975 (S4XI00)
  L-histidinol phosphate + H2O = L-histidinol + phosphate [RHEA:14465]
Step 9 of 9: histidinol dehydrogenase (EC 1.1.1.23). Genes: hisD (A606_04850, S4XDK9)
  L-histidinol + 2 NAD(+) + H2O = L-histidine + 2 NADH + 3 H(+) [RHEA:20641]
